Glycerol degradation via glycerol kinase pathway in Mangrovihabitans endophyticus

Class: Polyol metabolism. Proteins placed by automatic annotation (unreviewed entries).

Sub-pathway: sn-glycerol 3-phosphate from glycerol
Step 1 of 1: glycerol kinase (EC 2.7.1.30). Genes: glpK (GCM10012284_08690, A0A8J3BTS4), glpK (GCM10012284_08720, A0A8J3BTZ3)
  glycerol + ATP = sn-glycerol 3-phosphate + ADP + H(+) [RHEA:21644]
